A KEGG organism pathway
Organism: Niveispirillum cyanobacteriorum (Prokaryotes > Bacteria > Alphaproteobacteria > Niveispirillum)
Genes are placed on KEGG's reference pathway by orthology. The organism may not use every step.

[Reaction sequence 1 (genes listed for only part of it)]
1. Acetyl-CoA => Pyruvate. Reaction R01196 or R10866. No gene is listed for this step.
2. Pyruvate => Phosphoenolpyruvate. ATP + Pyruvate + Orthophosphate <=> AMP + Phosphoenolpyruvate + Diphosphate (R00206, EC 2.7.9.1). Catalysed by pyruvate, orthophosphate dikinase: C0V82_00120.
3. Phosphoenolpyruvate => Oxaloacetate. Orthophosphate + Oxaloacetate <=> H2O + Phosphoenolpyruvate + CO2 (R00345, EC 4.1.1.31). Catalysed by phosphoenolpyruvate carboxylase: C0V82_05105.
4. Oxaloacetate => (S)-Malate. (S)-Malate + NAD+ <=> Oxaloacetate + NADH + H+ (R00342, EC 1.1.1.37). Catalysed by malate dehydrogenase: mdh (C0V82_10445).
5. (S)-Malate <=> Fumarate. (S)-Malate <=> Fumarate + H2O (R01082, EC 4.2.1.2). Catalysed by fumarate hydratase, class I: C0V82_20890; fumarate hydratase, class II: fumC (C0V82_07815).
6. Fumarate <=> Succinate. Quinone + Succinate <=> Hydroquinone + Fumarate (R02164, EC 1.3.5.1). Catalysed by succinate dehydrogenase flavoprotein subunit: C0V82_07070; succinate dehydrogenase iron-sulfur subunit: C0V82_07075; succinate dehydrogenase cytochrome b subunit: sdhC (C0V82_07060); succinate dehydrogenase membrane anchor subunit: sdhD (C0V82_07065).
7. Succinate => Succinyl-CoA. ATP + Succinate + CoA <=> ADP + Orthophosphate + Succinyl-CoA (R00405, EC 6.2.1.5). Catalysed by succinyl-CoA synthetase alpha subunit: C0V82_10465; succinyl-CoA synthetase beta subunit: C0V82_10460.
8. Succinyl-CoA => 2-Oxoglutarate. Reaction R01197. No gene is listed for this step.
9. 2-Oxoglutarate => Isocitrate. Isocitrate + NADP+ <=> 2-Oxoglutarate + CO2 + NADPH + H+ (R00267, EC 1.1.1.42). Catalysed by isocitrate dehydrogenase: icd (C0V82_04195), C0V82_05695.
10. Isocitrate => cis-Aconitate. Isocitrate <=> cis-Aconitate + H2O (R01900, EC 4.2.1.3). Catalysed by aconitate hydratase A / 2-methylisocitrate dehydratase: acnA (C0V82_09315).
11. cis-Aconitate => Citrate. Citrate <=> cis-Aconitate + H2O (R01325, EC 4.2.1.3). Catalysed by aconitate hydratase A / 2-methylisocitrate dehydratase: acnA.
12. Citrate => (3S)-Citryl-CoA. Reaction R01322. No gene is listed for this step.
13. (3S)-Citryl-CoA => Oxaloacetate + Acetyl-CoA. Reaction R00354. No gene is listed for this step.

[Further reactions]
- Acetyl-CoA => Malonyl-CoA. ATP + Acetyl-CoA + HCO3- <=> ADP + Orthophosphate + Malonyl-CoA (R00742, EC 6.4.1.2). Catalysed by acetyl-CoA carboxylase, biotin carboxylase subunit: accC (C0V82_04035); acetyl-CoA carboxylase carboxyl transferase subunit alpha: C0V82_12645; acetyl-CoA carboxylase carboxyl transferase subunit beta: C0V82_07840; acetyl-CoA carboxylase biotin carboxyl carrier protein: accB (C0V82_04040).
- (S)-Methylmalonyl-CoA => (R)-Methylmalonyl-CoA. (R)-Methylmalonyl-CoA <=> (S)-Methylmalonyl-CoA (R02765, EC 5.1.99.1). Catalysed by methylmalonyl-CoA/ethylmalonyl-CoA epimerase: mce (C0V82_00870).
- (R)-Methylmalonyl-CoA <=> Succinyl-CoA (R00833, EC 5.4.99.2). Catalysed by methylmalonyl-CoA mutase: C0V82_25025.
- Acetoacetyl-CoA => Acetyl-CoA. 2 Acetyl-CoA <=> CoA + Acetoacetyl-CoA (R00238, EC 2.3.1.9). Catalysed by acetyl-CoA C-acetyltransferase: C0V82_09195, C0V82_19400, C0V82_23505, C0V82_25570.
- 10-Formyltetrahydrofolate => 5,10-Methenyltetrahydrofolate. 5,10-Methenyltetrahydrofolate + H2O <=> 10-Formyltetrahydrofolate + H+ (R01655, EC 3.5.4.9). Catalysed by methylenetetrahydrofolate dehydrogenase (NADP+) / methenyltetrahydrofolate cyclohydrolase: C0V82_11530.
- 5,10-Methenyltetrahydrofolate => 5,10-Methylenetetrahydrofolate. 5,10-Methylenetetrahydrofolate + NADP+ <=> 5,10-Methenyltetrahydrofolate + NADPH (R01220, EC 1.5.1.5). Catalysed by methylenetetrahydrofolate dehydrogenase (NADP+) / methenyltetrahydrofolate cyclohydrolase: C0V82_11530.
- 5,10-Methylenetetrahydrofolate => 5-Methyltetrahydrofolate. 5-Methyltetrahydrofolate + NAD+ <=> 5,10-Methylenetetrahydrofolate + NADH + H+ (R07168, EC 1.5.1.54). Catalysed by methylenetetrahydrofolate reductase (NADH): C0V82_00530.
- Acetate => Acetyl-CoA. ATP + Acetate + CoA <=> AMP + Diphosphate + Acetyl-CoA (R00235, EC 6.2.1.1). Catalysed by acetyl-CoA synthetase: acs (C0V82_15350).

This pathway is Carbon fixation pathways in prokaryotes - Niveispirillum cyanobacteriorum.
KEGG pathway ncb00720
Class: Metabolism > Energy metabolism
